One subsystem of EMBL GEMs Thermobaculum terrenum ATCC BAA 798, a genome-scale metabolic model of Thermobaculum terrenum ATCC BAA 798: 5 reactions and 2 genes.
The model file names no subsystems; reactions are grouped by the subsystem or pathway that their identifiers have in BiGG, VMH, KEGG or MetaCyc, so a group may be only a fragment of its pathway.

reaction | equation | compartment | EC | gene rule | PMID
Allantoin transport in via proton symport | Allantoin [extracellular space] + H+ [extracellular space] <=> Allantoin [cytosol] + H+ [cytosol] | several | - | - | -
Deoxyadenosine kinase | ATP + Deoxyadenosine => ADP + DAMP + H+ | cytosol | 2.7.1.76 | - | -
Deoxyguanosine kinase | ATP + Deoxyguanosine => ADP + DGMP + H+ | cytosol | 2.7.1.113, 2.7.1.145, 2.7.1.74 | - | -
Gnnuc | Guanosine + H2O => Guanine + D-Ribose | cytosol | 3.2.2.8 | WP_012876241.1 | -
Nucleoside diphosphate kinase  ATPIDP | ATP + IDP => ADP + ITP | cytosol | 2.7.4.6 | WP_012875324.1 | -

Subsystem: Purine metabolism